Gut microbiome atlas model msp_0549: Aminoacyl-tRNA biosynthesis
Organism: unclassified Prevotella (metagenomic species pangenome msp_0549)
18 reactions.
The model file names no subsystems; reactions are grouped by the subsystem or pathway that their identifiers have in BiGG, VMH, KEGG or MetaCyc, so a group may be only a fragment of its pathway.

1. L-Tyrosine:tRNA(Tyr) ligase (AMP-forming), EC 6.1.1.1
   ATP + H+ + L-Tyrosine + tRNA(Tyr) -> PPi + AMP + L-Tyrosyl-tRNA(Tyr)  (cytosol)

2. L-Alanine:tRNA(Ala) ligase (AMP-forming), EC 6.1.1.7
   ATP + L-Alanine + H+ + tRNA(Ala) -> PPi + AMP + L-Alanyl-tRNA  (cytosol)

3. L-Arginine:tRNA(Arg) ligase (AMP-forming), EC 6.1.1.19
   ATP + L-Arginine + H+ + tRNA(Arg) -> PPi + AMP + L-Arginyl-tRNA  (cytosol)

4. L-Asparagine:tRNA(Asn) ligase (AMP-forming), EC 6.1.1.22
   ATP + H+ + L-Asparagine + tRNA(Asn) -> PPi + AMP + Asn-tRNA(Asn)  (cytosol)

5. L-Cysteine:tRNA(Cys) ligase (AMP-forming), EC 6.1.1.16
   ATP + H+ + L-Cysteine + tRNA(Cys) -> PPi + AMP + L-Cysteinyl-tRNA(Cys)  (cytosol)

6. L-Glutamine:tRNA(Gln) ligase (AMP-forming), EC 6.1.1.18
   ATP + L-Glutamine + H+ + tRNA(Gln) -> PPi + AMP + Gln-tRNA(Gln)  (cytosol)

7. Glycine:tRNA(Gly) ligase (AMP-forming), EC 6.1.1.14
   ATP + Glycine + H+ + tRNA(Gly) -> PPi + AMP + Glycyl-tRNA(Gly)  (cytosol)

8. L-Histidine:tRNA(His) ligase (AMP-forming), EC 6.1.1.21
   ATP + H+ + L-Histidine + tRNA(His) -> PPi + AMP + L-Histidyl-tRNA(His)  (cytosol)

9. L-Isoleucine:tRNA(Ile) ligase (AMP-forming), EC 6.1.1.5
   ATP + H+ + L-Isoleucine + tRNA(Ile) -> PPi + AMP + L-Isoleucyl-tRNA(Ile)  (cytosol)

10. L-Leucine:tRNA(Leu) ligase (AMP-forming), EC 6.1.1.4
   ATP + H+ + L-Leucine + tRNA(Leu) -> PPi + AMP + L-Leucyl-tRNA  (cytosol)

11. L-Methionine:tRNAMet ligase (AMP-forming), EC 6.1.1.10
   ATP + L-Methionine + H+ + tRNA(Met) -> PPi + AMP + L-Methionyl-tRNA  (cytosol)

12. L-Phenylalanine:tRNA(Ala) ligase (AMP-forming), EC 6.1.1.20
   ATP + L-Phenylalanine + H+ + tRNA(Phe) -> PPi + AMP + L-Phenylalanyl-tRNA(Phe)  (cytosol)

13. L-Proline:tRNA(Pro) ligase (AMP-forming), EC 6.1.1.15
   ATP + H+ + L-Proline + tRNA(Pro) -> PPi + AMP + L-Prolyl-tRNA(Pro)  (cytosol)

14. L-Serine:tRNA(Ser) ligase (AMP-forming), EC 6.1.1.11
   ATP + L-Serine + tRNA(Ser) -> PPi + AMP + L-Seryl-tRNA(Ser)  (cytosol)

15. L-Threonine:tRNA(Thr) ligase (AMP-forming), EC 6.1.1.3
   ATP + L-Threonine + tRNA(Thr) -> PPi + AMP + L-Threonyl-tRNA(Thr)  (cytosol)

16. L-Tryptophan -tRNA(Trp) ligase (AMP-forming), EC 6.1.1.2
   ATP + L-Tryptophan + H+ + tRNA(Trp) -> PPi + AMP + L-Tryptophanyl-tRNA(Trp)  (cytosol)

17. L-Valine:tRNAVal ligase (AMP-forming), EC 6.1.1.9
   ATP + H+ + L-Valine + tRNA(Val) -> PPi + AMP + L-Valyl-tRNA(Val)  (cytosol)

18. L-Aspartate:tRNA(Asp) ligase (AMP-forming), EC 6.1.1.12, 6.1.1.23
   ATP + L-Aspartate + H+ + tRNA(Asp) -> PPi + AMP + L-Aspartyl-tRNA(Asp)  (cytosol)